Organism: Candidatus Paraburkholderia kirkii UZHbot1. Proteins placed by automatic annotation (unreviewed entries).

Member: UDP-glucose 4-epimerase (EC 5.1.3.2). Genes: BKIR_c15_5375 (G4M6N1)
  UDP-alpha-D-glucose = UDP-alpha-D-galactose [RHEA:22168]

Pathway: galactose metabolism (carbohydrate metabolism) in Candidatus Paraburkholderia kirkii UZHbot1.
